Lactose Synthesis (SMP0087229, PW088248)

Organism: Bos taurus
Category: Metabolite Pathway / Metabolic
Propagated by homology from SMP0000444

Reactions and transport
1. Glucose 1-phosphate + Water => Phosphate + D-Glucose; enzyme: Glucose-6-phosphatase (G6PC1); EC 3.1.3.9; in Cytosol
2. Transport: D-Glucose [Cytosol] => D-Glucose [Golgi apparatus]; transporter: Solute carrier family 2, facilitated glucose transporter member 1 (SLC2A1)
3. D-Glucose + Uridine diphosphategalactose => α-Lactose + Uridine 5'-diphosphate; enzyme: Lactose synthase (LALBA, B4GALT1); in Golgi apparatus
4. Glucose 1-phosphate + Uridine diphosphategalactose <=> Galactose 1-phosphate + Uridine diphosphate glucose; enzyme: Galactose-1-phosphate uridylyltransferase (GALT); EC 2.7.7.12; in Cytosol
5. Uridine 5'-diphosphate + Water => Uridine 5'-monophosphate + Phosphoric acid; enzyme: Calcium activated nucleotidase 1 (CANT1); EC 3.6.1.6; in Golgi apparatus
6. Transport: Uridine diphosphategalactose [Cytosol] + Uridine 5'-monophosphate [Golgi apparatus] => Uridine diphosphategalactose [Golgi apparatus] + Uridine 5'-monophosphate [Cytosol]; transporter: UDP-galactose translocator (SLC35A2)
7. Adenosine triphosphate + Uridine 5'-monophosphate => Adenosine diphosphate + Uridine 5'-diphosphate; enzyme: UMP-CMP kinase (CMPK1); in Cytosol
8. Adenosine triphosphate + Uridine 5'-diphosphate => Adenosine diphosphate + Uridine triphosphate; enzyme: Nucleoside diphosphate kinase B (NME2); in Cytosol
9. Glucose 1-phosphate + Uridine triphosphate => Pyrophosphate + Uridine diphosphate glucose; enzyme: UTP--glucose-1-phosphate uridylyltransferase (UGP2); EC 2.7.7.9; in Cytosol

Proteins
Solute carrier family 2, facilitated glucose transporter member 1 (SLC2A1, Q0VCX8); UMP-CMP kinase (CMPK1, Q2KIW9); UDP-galactose translocator (SLC35A2, Q58DA6); Alpha-lactalbumin (LALBA, Q95NE4); Calcium activated nucleotidase 1 (CANT1, E1BGL5); Beta-1,4-galactosyltransferase 1 (B4GALT1, Q8MIG0); UTP--glucose-1-phosphate uridylyltransferase (UGP2, Q17QU0); Galactose-1-phosphate uridylyltransferase (GALT, F1MQ04); Nucleoside diphosphate kinase B (NME2, Q3T0Q4); Glucose-6-phosphatase (G6PC1, Q29RU6)

Metabolites
Adenosine diphosphate; Adenosine triphosphate; D-Glucose; Galactose 1-phosphate; Glucose 1-phosphate; Phosphate; Phosphoric acid; Pyrophosphate; Uridine 5'-diphosphate; Uridine 5'-monophosphate; Uridine diphosphate glucose; Uridine diphosphategalactose; Uridine triphosphate; Water; α-Lactose

Summary
Lactose synthesis occurs only in the mammary glands, producing lactose (4-O-B-D-galactosylpyranosyl-a-D-glucopyranoside), the major sugar in milk. Lactose is created by joining two monosaccarides with a B1,4 glycosidic bond. Glucose is first converted to UDP-galactose via the enzyme galactose-1-phosphate uridylyltransferase. UDP-galactose is then transported into the Golgi by the UDP galactose translocator, an antiporter which uses facilitated transport to move UDP galactose into the Golgi and exports UMP. Once inside the Golgi, the UDP galactose and glucose (which moves into the golgi via the GLUT-1 transporter) become substrates for the lactose synthase enzyme complex, comprised of the enzymatic subunit, galactosyltransferase with its regulatory subunit, Alpha-lactalbumin. Lactose synthase creates lactose through bonding galactose from UDP to glucose through a glycosidic bond. Although GT is found in many tissues in the body, Alpha-lactalbumin is only found on the inner surface of the Golgi in the mammary glands, limiting lactose production to the mammaries.

References
PMID 8407878, PMID 12486123, PMID 11282978, PMID 16305752, PMID 19393038, PMID 3120795, PMID 3443304, PMID 2687274, PMID 2502398, PMID 2419911, PMID 3014508, PMID 19912773